Organism: Capsicum annuum
Source: MapMan bin assignment (PLAZA 5.0)

Uridylyltransferase (1):
CAN.G608.2

Uridylyltransferase (1):
CAN.G1561.11

MapMan bin: RNA processing > mRNA silencing > miRNA pathway > miRNA uridylation and cytidylation
Identifier: 16.9.2.9
Parent bin: RNA processing > mRNA silencing > miRNA pathway
Child terms with annotated genes: RNA processing > mRNA silencing > miRNA pathway > miRNA uridylation and cytidylation > uridylyltransferase (HESO1) (1); RNA processing > mRNA silencing > miRNA pathway > miRNA uridylation and cytidylation > uridylyltransferase (URT1) (1)
